# Pentose and glucuronate interconversions - Ectopseudomonas khazarica
KEGG pathway pkh00040
Organism: Ectopseudomonas khazarica (Prokaryotes > Bacteria > other Gammaproteobacteria > Ectopseudomonas)
Derived from the reference map by orthology, which does not show that the pathway is active here.
Only part of this genome's gene assignments is listed here.
Class: Metabolism > Carbohydrate metabolism

Reactions:
  UDP-glucose <=> UDP-glucuronate. UDP-glucose + H2O + 2 NAD+ <=> UDP-glucuronate + 2 NADH + 2 H+ (R00286, EC 1.1.1.22). Catalysed by UDPglucose 6-dehydrogenase: JLK41_13305.
  D-Xylulose <=> D-Xylulose 5-phosphate. ATP + D-Xylulose <=> ADP + D-Xylulose 5-phosphate (R01639, EC 2.7.1.17). Catalysed by xylulokinase: xylB (JLK41_24565).
  D-Glucose 1-phosphate => UDP-glucose. UTP + D-Glucose 1-phosphate <=> Diphosphate + UDP-glucose (R00289, EC 2.7.7.9). Catalysed by UTP--glucose-1-phosphate uridylyltransferase: galU (JLK41_13310), galU (JLK41_13335).
  2,5-Dioxopentanoate => 2-Oxoglutarate. 2,5-Dioxopentanoate + NADP+ + H2O <=> 2-Oxoglutarate + NADPH + H+ (R00264, EC 1.2.1.26). Catalysed by 2,5-dioxopentanoate dehydrogenase: JLK41_01055, JLK41_24680.
  D-Ribulose 5-phosphate <=> D-Xylulose 5-phosphate (R01529, EC 5.1.3.1). Catalysed by ribulose-phosphate 3-epimerase: rpe (JLK41_21885).
